Fatty acid degradation - Nocardioides aquaticus
KEGG pathway naqu00071
Organism: Nocardioides aquaticus (Prokaryotes > Bacteria > Actinomycetota > Nocardioides)
Genes are placed on KEGG's reference pathway by orthology. The organism may not use every step.
Class: Metabolism > Lipid metabolism

beta-Oxidation (module M00087, partly present)
1. Palmitoyl-CoA => trans-Hexadec-2-enoyl-CoA. Palmitoyl-CoA + FAD <=> trans-Hexadec-2-enoyl-CoA + FADH2 (R01279, EC 1.3.3.6, 1.3.8.7, 1.3.8.8). Catalysed by acyl-CoA oxidase: carC_1 (ENKNEFLB_00564); acyl-CoA dehydrogenase: bbsG_2 (ENKNEFLB_01084), bcd_3 (ENKNEFLB_02181), acrC (ENKNEFLB_02440), bbsG_1 (ENKNEFLB_00503); long-chain-acyl-CoA dehydrogenase: mmgC_1 (ENKNEFLB_01165).
2. trans-Hexadec-2-enoyl-CoA <=> (S)-3-Hydroxyhexadecanoyl-CoA. (S)-3-Hydroxyhexadecanoyl-CoA <=> trans-Hexadec-2-enoyl-CoA + H2O (R04738, EC 4.2.1.17). Catalysed by enoyl-CoA hydratase: echA8_2 (ENKNEFLB_01912); 3-hydroxyacyl-CoA dehydrogenase / enoyl-CoA hydratase / 3-hydroxybutyryl-CoA epimerase: fadJ (ENKNEFLB_04356).
3. (S)-3-Hydroxyhexadecanoyl-CoA <=> 3-Oxopalmitoyl-CoA. (S)-3-Hydroxyhexadecanoyl-CoA + NAD+ <=> 3-Oxopalmitoyl-CoA + NADH + H+ (R04737, EC 1.1.1.35). Catalysed by 3-hydroxyacyl-CoA dehydrogenase / enoyl-CoA hydratase / 3-hydroxybutyryl-CoA epimerase: fadJ.
4. 3-Oxopalmitoyl-CoA <=> Tetradecanoyl-CoA + Acetyl-CoA. Reaction R03991. No gene is listed for this step.
5. Tetradecanoyl-CoA => trans-Tetradec-2-enoyl-CoA. Tetradecanoyl-CoA + FAD <=> trans-Tetradec-2-enoyl-CoA + FADH2 (R03990, EC 1.3.3.6, 1.3.8.7, 1.3.8.8). Catalysed by acyl-CoA oxidase: carC_1; acyl-CoA dehydrogenase: bbsG_2, bcd_3, acrC, bbsG_1; long-chain-acyl-CoA dehydrogenase: mmgC_1.
6. trans-Tetradec-2-enoyl-CoA <=> (S)-3-Hydroxytetradecanoyl-CoA. (S)-3-Hydroxytetradecanoyl-CoA <=> trans-Tetradec-2-enoyl-CoA + H2O (R04740, EC 4.2.1.17). Catalysed by enoyl-CoA hydratase: echA8_2; 3-hydroxyacyl-CoA dehydrogenase / enoyl-CoA hydratase / 3-hydroxybutyryl-CoA epimerase: fadJ.
7. (S)-3-Hydroxytetradecanoyl-CoA <=> 3-Oxotetradecanoyl-CoA. (S)-3-Hydroxytetradecanoyl-CoA + NAD+ <=> 3-Oxotetradecanoyl-CoA + NADH (R04739, EC 1.1.1.35). Catalysed by 3-hydroxyacyl-CoA dehydrogenase / enoyl-CoA hydratase / 3-hydroxybutyryl-CoA epimerase: fadJ.
8. 3-Oxotetradecanoyl-CoA <=> Lauroyl-CoA + Acetyl-CoA. Reaction R03858. No gene is listed for this step.
9. Lauroyl-CoA => 2-trans-Dodecenoyl-CoA. Lauroyl-CoA + FAD <=> 2-trans-Dodecenoyl-CoA + FADH2 (R03857, EC 1.3.3.6, 1.3.8.7, 1.3.8.8). Catalysed by acyl-CoA oxidase: carC_1; acyl-CoA dehydrogenase: bbsG_2, bcd_3, acrC, bbsG_1; long-chain-acyl-CoA dehydrogenase: mmgC_1.
10. 2-trans-Dodecenoyl-CoA <=> (S)-3-Hydroxydodecanoyl-CoA. (S)-3-Hydroxydodecanoyl-CoA <=> 2-trans-Dodecenoyl-CoA + H2O (R04170, EC 4.2.1.17). Catalysed by enoyl-CoA hydratase: echA8_2; 3-hydroxyacyl-CoA dehydrogenase / enoyl-CoA hydratase / 3-hydroxybutyryl-CoA epimerase: fadJ.
11. (S)-3-Hydroxydodecanoyl-CoA <=> 3-Oxododecanoyl-CoA. (S)-3-Hydroxydodecanoyl-CoA + NAD+ <=> 3-Oxododecanoyl-CoA + NADH + H+ (R04741, EC 1.1.1.35). Catalysed by 3-hydroxyacyl-CoA dehydrogenase / enoyl-CoA hydratase / 3-hydroxybutyryl-CoA epimerase: fadJ.
12. 3-Oxododecanoyl-CoA <=> Decanoyl-CoA + Acetyl-CoA. Reaction R04742. No gene is listed for this step.
13. Decanoyl-CoA => trans-Dec-2-enoyl-CoA. Decanoyl-CoA + FAD <=> trans-Dec-2-enoyl-CoA + FADH2 (R04754, EC 1.3.3.6, 1.3.8.7, 1.3.8.8). Catalysed by acyl-CoA oxidase: carC_1; acyl-CoA dehydrogenase: bbsG_2, bcd_3, acrC, bbsG_1; long-chain-acyl-CoA dehydrogenase: mmgC_1.
14. trans-Dec-2-enoyl-CoA <=> (S)-Hydroxydecanoyl-CoA. (S)-Hydroxydecanoyl-CoA <=> trans-Dec-2-enoyl-CoA + H2O (R04744, EC 4.2.1.17). Catalysed by enoyl-CoA hydratase: echA8_2; 3-hydroxyacyl-CoA dehydrogenase / enoyl-CoA hydratase / 3-hydroxybutyryl-CoA epimerase: fadJ.
15. (S)-Hydroxydecanoyl-CoA <=> 3-Oxodecanoyl-CoA. Reaction R04743. No gene is listed for this step.
16. 3-Oxodecanoyl-CoA <=> Octanoyl-CoA + Acetyl-CoA. Reaction R03778. No gene is listed for this step.
17. Octanoyl-CoA => trans-Oct-2-enoyl-CoA. Octanoyl-CoA + FAD <=> trans-Oct-2-enoyl-CoA + FADH2 (R03777, EC 1.3.3.6, 1.3.8.7, 1.3.8.8). Catalysed by acyl-CoA oxidase: carC_1; acyl-CoA dehydrogenase: bbsG_2, bcd_3, acrC, bbsG_1; long-chain-acyl-CoA dehydrogenase: mmgC_1.
18. trans-Oct-2-enoyl-CoA <=> (S)-3-Hydroxyoctanoyl-CoA. (S)-3-Hydroxyoctanoyl-CoA <=> trans-Oct-2-enoyl-CoA + H2O (R04746, EC 4.2.1.17). Catalysed by enoyl-CoA hydratase: echA8_2; 3-hydroxyacyl-CoA dehydrogenase / enoyl-CoA hydratase / 3-hydroxybutyryl-CoA epimerase: fadJ.
19. (S)-3-Hydroxyoctanoyl-CoA <=> 3-Oxooctanoyl-CoA. (S)-3-Hydroxyoctanoyl-CoA + NAD+ <=> 3-Oxooctanoyl-CoA + NADH + H+ (R04745, EC 1.1.1.35). Catalysed by 3-hydroxyacyl-CoA dehydrogenase / enoyl-CoA hydratase / 3-hydroxybutyryl-CoA epimerase: fadJ.
20. 3-Oxooctanoyl-CoA <=> Hexanoyl-CoA + Acetyl-CoA. Reaction R04747. No gene is listed for this step.
21. Hexanoyl-CoA => trans-Hex-2-enoyl-CoA. Hexanoyl-CoA + FAD <=> trans-Hex-2-enoyl-CoA + FADH2 (R04751, EC 1.3.3.6, 1.3.8.7, 1.3.8.8). Catalysed by acyl-CoA oxidase: carC_1; acyl-CoA dehydrogenase: bbsG_2, bcd_3, acrC, bbsG_1; long-chain-acyl-CoA dehydrogenase: mmgC_1.
22. trans-Hex-2-enoyl-CoA <=> (S)-Hydroxyhexanoyl-CoA. (S)-Hydroxyhexanoyl-CoA <=> trans-Hex-2-enoyl-CoA + H2O (R04749, EC 4.2.1.17). Catalysed by enoyl-CoA hydratase: echA8_2; 3-hydroxyacyl-CoA dehydrogenase / enoyl-CoA hydratase / 3-hydroxybutyryl-CoA epimerase: fadJ.
23. (S)-Hydroxyhexanoyl-CoA <=> 3-Oxohexanoyl-CoA. (S)-Hydroxyhexanoyl-CoA + NAD+ <=> 3-Oxohexanoyl-CoA + NADH + H+ (R04748, EC 1.1.1.35). Catalysed by 3-hydroxyacyl-CoA dehydrogenase / enoyl-CoA hydratase / 3-hydroxybutyryl-CoA epimerase: fadJ.
24. 3-Oxohexanoyl-CoA <=> Butanoyl-CoA + Acetyl-CoA. Acetyl-CoA + Butanoyl-CoA <=> CoA + 3-Oxohexanoyl-CoA (R01177, EC 2.3.1.9). Catalysed by acetyl-CoA C-acetyltransferase: ENKNEFLB_01892, fadI (ENKNEFLB_02561), fadA_2 (ENKNEFLB_03401), fadA_3 (ENKNEFLB_04357).
25. Butanoyl-CoA => Crotonoyl-CoA. Butanoyl-CoA + FAD <=> FADH2 + Crotonoyl-CoA (R01175, EC 1.3.3.6, 1.3.8.7). Catalysed by acyl-CoA oxidase: carC_1; acyl-CoA dehydrogenase: bbsG_2, bcd_3, acrC, bbsG_1.
26. Crotonoyl-CoA <=> (S)-3-Hydroxybutanoyl-CoA. (S)-3-Hydroxybutanoyl-CoA <=> Crotonoyl-CoA + H2O (R03026, EC 4.2.1.17). Catalysed by enoyl-CoA hydratase: echA8_2; 3-hydroxyacyl-CoA dehydrogenase / enoyl-CoA hydratase / 3-hydroxybutyryl-CoA epimerase: fadJ.
27. (S)-3-Hydroxybutanoyl-CoA <=> Acetoacetyl-CoA. (S)-3-Hydroxybutanoyl-CoA + NAD+ <=> Acetoacetyl-CoA + NADH + H+ (R01975, EC 1.1.1.35). Catalysed by 3-hydroxyacyl-CoA dehydrogenase / enoyl-CoA hydratase / 3-hydroxybutyryl-CoA epimerase: fadJ.
28. Acetoacetyl-CoA <=> Acetyl-CoA. 2 Acetyl-CoA <=> CoA + Acetoacetyl-CoA (R00238, EC 2.3.1.9). Catalysed by acetyl-CoA C-acetyltransferase: ENKNEFLB_01892, fadI, fadA_2, fadA_3.

Further reactions
  Hexadecanoic acid <=> Palmitoyl-CoA. ATP + Hexadecanoic acid + CoA <=> AMP + Palmitoyl-CoA + Diphosphate (R01280, EC 6.2.1.3). Catalysed by long-chain-fatty-acid---CoA ligase: ENKNEFLB_01523, ENKNEFLB_01978, lcfB_4 (ENKNEFLB_03515), lcfB_6 (ENKNEFLB_04159), lcfB_7 (ENKNEFLB_04438), fadD_1 (ENKNEFLB_00179), fadD_2 (ENKNEFLB_00501).
  (S)-3-Hydroxybutanoyl-CoA <=> (R)-3-Hydroxybutanoyl-CoA (R03276, EC 5.1.2.3). Catalysed by 3-hydroxyacyl-CoA dehydrogenase / enoyl-CoA hydratase / 3-hydroxybutyryl-CoA epimerase: fadJ.
  Glutaryl-CoA => Crotonoyl-CoA. Glutaryl-CoA + FAD <=> FADH2 + Crotonoyl-CoA + CO2 (R02487, EC 1.3.8.6). Catalysed by glutaryl-CoA dehydrogenase: mmgC_2 (ENKNEFLB_03512).
  Primary alcohol <=> Aldehyde. Primary alcohol + NAD+ <=> Aldehyde + NADH + H+ (R00623, EC 1.1.1.1). Catalysed by alcohol dehydrogenase: ENKNEFLB_00287; alcohol dehydrogenase, propanol-preferring: ENKNEFLB_02205.
  Aldehyde <=> Fatty acid. Aldehyde + NAD+ + H2O <=> Fatty acid + NADH + H+ (R00631, EC 1.2.1.3). Catalysed by aldehyde dehydrogenase (NAD+): aldA (ENKNEFLB_01215).
  Fatty acid => omega-Hydroxy fatty acid. Fatty acid + Oxygen + 2 Reduced rubredoxin + 2 H+ <=> omega-Hydroxy fatty acid + 2 Oxidized rubredoxin + H2O (R01347, EC 1.14.15.3). Catalysed by alkane 1-monooxygenase: alkB (ENKNEFLB_00076).
  Oxidized rubredoxin => Reduced rubredoxin. 2 Reduced rubredoxin + NAD+ + H+ <=> 2 Oxidized rubredoxin + NADH (R02000, EC 1.18.1.3). Catalysed by 3-phenylpropionate/trans-cinnamate dioxygenase ferredoxin reductase component: camA (ENKNEFLB_03044).
  Reduced rubredoxin + Alkane => Primary alcohol + Oxidized rubredoxin. Alkane + 2 Reduced rubredoxin + Oxygen + 2 H+ <=> 2 Oxidized rubredoxin + Primary alcohol + H2O (R02281, EC 1.14.15.3). Catalysed by alkane 1-monooxygenase: alkB.

Modules complete in this genome
  beta-Oxidation, acyl-CoA synthesis (M00086)
